Roseitalea-porphyridii (paromita98/RECONSTRUCTION-OF-GENOME-SCALE-METABOLIC-MODEL): folate polyglutamylation
Organism: Roseitalea porphyridii
7 reactions and 2 genes.

- ATP + L-Glutamate + Dihydropteroate → Phosphate + H+ + ADP + Dihydrofolate in the cytosol. 7,8-dihydropteroate:L-glutamate ligase (ADP-forming) (EC 6.3.2.12), no gene assigned.
- ATP + L-Glutamate + Tetrahydrofolate → Phosphate + H+ + ADP + THF-L-glutamate in the cytosol. Tetrahydrofolate:L-glutamate gamma-ligase (ADP-forming) (EC 6.3.2.17), no gene assigned.
- ATP + Formate + Tetrahydrofolate → Phosphate + ADP + 10-Formyltetrahydrofolate in the cytosol. Formate:tetrahydrofolate ligase (ADP-forming) (EC 6.3.4.3), encoded by NZ_CP036532_1_2865155_2863494.
- ATP + L-Glutamate + 10-Formyltetrahydrofolate → Phosphate + H+ + ADP + 10-Formyl-THF-L-glutamate in the cytosol. 10-Formyltetrahydrofolate:L-glutamate ligase (ADP-forming) (EC 6.3.2.12), no gene assigned.
- ATP + L-Glutamate + 10-Formyl-THF-L-glutamate → Phosphate + H+ + ADP + 10-Formyl-THF-polyglutamate in the cytosol. 10-Formyltetrahydrofolyl L-glutamate:L-glutamate gamma-ligase (ADP-forming) (EC 6.3.2.17), no gene assigned.
- H2O + Glycine + 5-10-Methylenetetrahydrofolate ⇌ L-Serine + Tetrahydrofolate in the cytosol. 5,10-Methylenetetrahydrofolate:glycine hydroxymethyltransferase (EC 2.1.2.1), encoded by NZ_CP036532_1_1422956_1424215.
- L-Serine + H4MPT → H2O + Glycine + 5,10-Methylenetetrahydromethanopterin in the cytosol. 5,10-methylenetetrahydromethanopterin:glycine hydroxymethyltransferase (EC 2.1.2.1), encoded by NZ_CP036532_1_1422956_1424215. Closed in the default model.